S-adenosyl-L-methionine biosynthesis in Agarivorans albus MKT 106

Class: Amino-acid biosynthesis. Proteins placed by automatic annotation (unreviewed entries).

Sub-pathway: S-adenosyl-L-methionine from L-methionine
Step 1 of 1: methionine adenosyltransferase (EC 2.5.1.6). Genes: metK (AALB_1176, R9PSI9)
  L-methionine + ATP + H2O = S-adenosyl-L-methionine + phosphate + diphosphate [RHEA:21080]
